Pathway: Folate biosynthesis - Ochotona curzoniae (black-lipped pika)
KEGG pathway ocz00790
Organism: Ochotona curzoniae (black-lipped pika) (Eukaryotes > Animals > Mammals > Lagomorpha)
Derived from the reference map by orthology, which does not show that the pathway is active here.
Class: Metabolism > Metabolism of cofactors and vitamins

[Tetrahydrobiopterin biosynthesis, GTP => BH4 (module M00842, complete in this genome)]
1. GTP => Formamidopyrimidine nucleoside triphosphate. GTP + H2O <=> Formamidopyrimidine nucleoside triphosphate (R00428, EC 3.5.4.16). Catalysed by GTP cyclohydrolase IA: GCH1 (121148555).
2. Formamidopyrimidine nucleoside triphosphate => 2,5-Diaminopyrimidine nucleoside triphosphate. Formamidopyrimidine nucleoside triphosphate + H2O <=> 2,5-Diaminopyrimidine nucleoside triphosphate + Formate (R05046, EC 3.5.4.16). Catalysed by GTP cyclohydrolase IA: GCH1.
3. 2,5-Diaminopyrimidine nucleoside triphosphate <=> 2,5-Diamino-6-(5'-triphosphoryl-3',4'-trihydroxy-2'-oxopentyl)-amino-4-oxopyrimidine (R05048, EC 3.5.4.16). Catalysed by GTP cyclohydrolase IA: GCH1.
4. 2,5-Diamino-6-(5'-triphosphoryl-3',4'-trihydroxy-2'-oxopentyl)-amino-4-oxopyrimidine => 7,8-Dihydroneopterin 3'-triphosphate. 7,8-Dihydroneopterin 3'-triphosphate + H2O <=> 2,5-Diamino-6-(5'-triphosphoryl-3',4'-trihydroxy-2'-oxopentyl)-amino-4-oxopyrimidine (R04639, EC 3.5.4.16). Catalysed by GTP cyclohydrolase IA: GCH1.
5. 7,8-Dihydroneopterin 3'-triphosphate => 6-Pyruvoyltetrahydropterin. 7,8-Dihydroneopterin 3'-triphosphate <=> 6-Pyruvoyltetrahydropterin + Triphosphate (R04286, EC 4.2.3.12). Catalysed by 6-pyruvoyltetrahydropterin/6-carboxytetrahydropterin synthase: PTS (121154294).
6. 6-Pyruvoyltetrahydropterin => Tetrahydrobiopterin. Tetrahydrobiopterin + 2 NADP+ <=> 6-Pyruvoyltetrahydropterin + 2 NADPH + 2 H+ (R08208, EC 1.1.1.153). Catalysed by sepiapterin reductase: SPR (121165314).

[Molybdenum cofactor biosynthesis, GTP => molybdenum cofactor (module M00880, complete in this genome)]
1. GTP => (8S)-3',8-Cyclo-7,8-dihydroguanosine 5'-triphosphate. GTP + S-Adenosyl-L-methionine + Reduced acceptor <=> (8S)-3',8-Cyclo-7,8-dihydroguanosine 5'-triphosphate + 5'-Deoxyadenosine + L-Methionine + Acceptor (R09394, EC 4.1.99.22). Catalysed by GTP 3',8-cyclase / cyclic pyranopterin monophosphate synthase: MOCS1 (121158552).
2. (8S)-3',8-Cyclo-7,8-dihydroguanosine 5'-triphosphate => Precursor Z. (8S)-3',8-Cyclo-7,8-dihydroguanosine 5'-triphosphate + H2O <=> Precursor Z + Diphosphate (R11372, EC 4.6.1.17). Catalysed by GTP 3',8-cyclase / cyclic pyranopterin monophosphate synthase: MOCS1.
3. Precursor Z => Molybdopterin. Precursor Z + 2 Thiocarboxy-[sulfur-carrier protein] <=> Molybdopterin + 2 Sulfur-carrier protein (R09395, EC 2.8.1.12). Catalysed by molybdopterin synthase catalytic subunit: MOCS2 (121154525).
4. Molybdopterin => Adenylated molybdopterin. ATP + Molybdopterin <=> Diphosphate + Adenylated molybdopterin (R09726, EC 2.7.7.75). Catalysed by gephyrin: GPHN (121153029).
5. Adenylated molybdopterin => Molybdoenzyme molybdenum cofactor. Adenylated molybdopterin + Molybdate <=> Molybdoenzyme molybdenum cofactor + AMP + H2O (R09735, EC 2.10.1.1). Catalysed by gephyrin: GPHN.

[Tetrahydrofolate biosynthesis, GTP => THF (module M00126, partly present)]
1. GTP => Formamidopyrimidine nucleoside triphosphate. Reaction R00428 (GCH1), as in step 1 of module M00842.
2. Formamidopyrimidine nucleoside triphosphate => 2,5-Diaminopyrimidine nucleoside triphosphate. Reaction R05046 (GCH1), as in step 2 of module M00842.
3. 2,5-Diaminopyrimidine nucleoside triphosphate => 2,5-Diamino-6-(5'-triphosphoryl-3',4'-trihydroxy-2'-oxopentyl)-amino-4-oxopyrimidine. Reaction R05048 (GCH1), as in step 3 of module M00842.
4. 2,5-Diamino-6-(5'-triphosphoryl-3',4'-trihydroxy-2'-oxopentyl)-amino-4-oxopyrimidine => 7,8-Dihydroneopterin 3'-triphosphate. Reaction R04639 (GCH1), as in step 4 of module M00842.
5. 7,8-Dihydroneopterin 3'-triphosphate => Dihydroneopterin phosphate. Reaction R04638. No gene is listed for this step.
6. Dihydroneopterin phosphate => 7,8-Dihydroneopterin. Reaction R04621. No gene is listed for this step.
  Alternative to steps 5-6: 7,8-Dihydroneopterin 3'-triphosphate => 7,8-Dihydroneopterin. 7,8-Dihydroneopterin 3'-triphosphate + 3 H2O <=> 7,8-Dihydroneopterin + 3 Orthophosphate (R04620, EC 3.1.3.1). Catalysed by alkaline phosphatase: 121151170, 121151204, ALPL (121161570).
7. 7,8-Dihydroneopterin => 6-(Hydroxymethyl)-7,8-dihydropterin. Reaction R03504. No gene is listed for this step.
8. 6-(Hydroxymethyl)-7,8-dihydropterin => 6-Hydroxymethyl-7,8-dihydropterin diphosphate. Reaction R03503. No gene is listed for this step.
9. From the product of step 7: 6-(Hydroxymethyl)-7,8-dihydropterin => Dihydropteroate. Reaction R03066. No gene is listed for this step.
10. From the product of step 8: 6-Hydroxymethyl-7,8-dihydropterin diphosphate => Dihydropteroate. Reaction R03067. No gene is listed for this step.
11. Dihydropteroate => Dihydrofolate. ATP + Dihydropteroate + L-Glutamate <=> ADP + Orthophosphate + Dihydrofolate (R02237, EC 6.3.2.17). Catalysed by folylpolyglutamate synthase: FPGS (121172489).
12. Dihydrofolate <=> Tetrahydrofolate. Tetrahydrofolate + NAD+ <=> Dihydrofolate + NADH + H+ (R00936, EC 1.5.1.3). Catalysed by dihydrofolate reductase: DHFR (121160297). Alternatively: Tetrahydrofolate + NADP+ <=> Dihydrofolate + NADPH + H+ (R00939, EC 1.5.1.3). Catalysed by dihydrofolate reductase: DHFR.

[Further reactions]
  7,8-Dihydroneopterin 3'-triphosphate => 6-Carboxy-5,6,7,8-tetrahydropterin. 7,8-Dihydroneopterin 3'-triphosphate + H2O <=> 6-Carboxy-5,6,7,8-tetrahydropterin + Acetaldehyde + Triphosphate (R09959, EC 4.1.2.50). Catalysed by 6-pyruvoyltetrahydropterin/6-carboxytetrahydropterin synthase: PTS.
  Dihydrofolate <=> Folate. Dihydrofolate + NAD+ <=> Folate + NADH + H+ (R02235, EC 1.5.1.3). Catalysed by dihydrofolate reductase: DHFR.
  Folate => Tetrahydrofolate. Tetrahydrofolate + 2 NAD+ <=> Folate + 2 NADH + 2 H+ (R00937, EC 1.5.1.3). Catalysed by dihydrofolate reductase: DHFR.
  Tetrahydrofolate <=> THF-L-glutamate. ATP + Tetrahydrofolate + L-Glutamate <=> ADP + Orthophosphate + THF-L-glutamate (R00942, EC 6.3.2.17). Catalysed by folylpolyglutamate synthase: FPGS.
  Folate => Tetrahydrofolate. Tetrahydrofolate + 2 NADP+ <=> Folate + 2 NADPH + 2 H+ (R00940, EC 1.5.1.3). Catalysed by dihydrofolate reductase: DHFR.
  Dihydrofolate <=> Folate. Dihydrofolate + NADP+ <=> Folate + NADPH + H+ (R02236, EC 1.5.1.3). Catalysed by dihydrofolate reductase: DHFR.
  6-Pyruvoyltetrahydropterin => 6-Lactoyl-5,6,7,8-tetrahydropterin. 6-Lactoyl-5,6,7,8-tetrahydropterin + NADP+ <=> 6-Pyruvoyltetrahydropterin + NADPH + H+ (R04285, EC 1.1.1.21). Catalysed by aldehyde reductase: 121161192.
  6-Lactoyl-5,6,7,8-tetrahydropterin => Tetrahydrobiopterin. Tetrahydrobiopterin + NADP+ <=> 6-Lactoyl-5,6,7,8-tetrahydropterin + NADPH + H+ (R01813, EC 1.1.1.153). Catalysed by sepiapterin reductase: SPR.
  Tetrahydrobiopterin => 4a-Hydroxytetrahydrobiopterin. L-Phenylalanine + Tetrahydrobiopterin + Oxygen <=> L-Tyrosine + 4a-Hydroxytetrahydrobiopterin (R07211, EC 1.14.16.1). Catalysed by phenylalanine-4-hydroxylase: PAH (121159442).
  4a-Hydroxytetrahydrobiopterin => Dihydrobiopterin. 4a-Hydroxytetrahydrobiopterin <=> Dihydrobiopterin + H2O (R04734, EC 4.2.1.96). Catalysed by 4a-hydroxytetrahydrobiopterin dehydratase: PCBD2 (121150857), PCBD1 (121153386).
  Dihydrobiopterin <=> Tetrahydrobiopterin. Dihydrobiopterin + NADH + H+ <=> Tetrahydrobiopterin + NAD+ (R01793, EC 1.5.1.34). Catalysed by dihydropteridine reductase: QDPR (121146576).
  Tetrahydrobiopterin => 4a-Hydroxytetrahydrobiopterin. L-Tyrosine + Tetrahydrobiopterin + Oxygen <=> 3,4-Dihydroxy-L-phenylalanine + 4a-Hydroxytetrahydrobiopterin (R07212, EC 1.14.16.2). Catalysed by tyrosine 3-monooxygenase: TH (121150202).
  Tetrahydrobiopterin => 4a-Hydroxytetrahydrobiopterin. L-Tryptophan + Tetrahydrobiopterin + Oxygen <=> 5-Hydroxy-L-tryptophan + 4a-Hydroxytetrahydrobiopterin (R07213, EC 1.14.16.4). Catalysed by tryptophan 5-monooxygenase: TPH2 (121157400), TPH1 (121161811).
  Dihydrobiopterin <=> Tetrahydrobiopterin. Dihydrobiopterin + NADPH + H+ <=> Tetrahydrobiopterin + NADP+ (R01794, EC 1.5.1.34). Catalysed by dihydropteridine reductase: QDPR.
  7,8-Dihydrobiopterin => Tetrahydrobiopterin. Tetrahydrobiopterin + NADP+ <=> 7,8-Dihydrobiopterin + NADPH + H+ (R11765, EC 1.5.1.3). Catalysed by dihydrofolate reductase: DHFR.
  Sepiapterin => 7,8-Dihydrobiopterin. 7,8-Dihydrobiopterin + NADP+ <=> Sepiapterin + NADPH + H+ (R02975, EC 1.1.1.153). Catalysed by sepiapterin reductase: SPR.
  6-Pyruvoyltetrahydropterin => 6-(1'-Hydroxy-2'-oxopropyl)-tetrahydropterin. 6-(1'-Hydroxy-2'-oxopropyl)-tetrahydropterin + NADP+ <=> 6-Pyruvoyltetrahydropterin + NADPH + H+ (R11763, EC 1.1.1.153, 1.1.1.213). Catalysed by sepiapterin reductase: SPR; aldo-keto reductase family 1 member C3: 121148053.
  6-(1'-Hydroxy-2'-oxopropyl)-tetrahydropterin => Tetrahydrobiopterin. Tetrahydrobiopterin + NADP+ <=> 6-(1'-Hydroxy-2'-oxopropyl)-tetrahydropterin + NADPH + H+ (R11764, EC 1.1.1.21). Catalysed by aldehyde reductase: 121161192.
  Molybdoenzyme molybdenum cofactor => Thio-molybdenum cofactor. Molybdoenzyme molybdenum cofactor + L-Cysteine + Reduced acceptor + H+ <=> Thio-molybdenum cofactor + L-Alanine + H2O + Acceptor (R11583, EC 2.8.1.9). Catalysed by molybdenum cofactor sulfurtransferase: MOCOS (121159504).
  THF-polyglutamate <=> THF-polyglutamate. ATP + THF-polyglutamate(n) + L-Glutamate <=> ADP + Orthophosphate + THF-polyglutamate(n+1) (R04241, EC 6.3.2.17). Catalysed by folylpolyglutamate synthase: FPGS.
  THF-polyglutamate => Tetrahydrofolate. THF-polyglutamate + (n-1) H2O <=> Tetrahydrofolate + (n-1) L-Glutamate (R04242, EC 3.4.19.9). Catalysed by gamma-glutamyl hydrolase: GGH (121165972).

[Modules complete in this genome]
  Tetrahydrobiopterin biosynthesis, GTP => BH4 (M00842)
  Molybdenum cofactor biosynthesis, GTP => molybdenum cofactor (M00880)
